A KEGG organism pathway
Organism: Planktothrix agardhii (Prokaryotes > Bacteria > Cyanobacteriota > Planktothrix)
Genes are placed on KEGG's reference pathway by orthology. The organism may not use every step.
Only part of this genome's gene assignments is listed here.

Reactions:
  Succinate semialdehyde => Succinate. Succinate semialdehyde + NAD+ + H2O <=> Succinate + NADH + H+ (R00713, EC 1.2.1.16). Catalysed by succinate-semialdehyde dehydrogenase / glutarate-semialdehyde dehydrogenase: NIES204_22090.
  Succinate semialdehyde => Succinate. Succinate semialdehyde + NADP+ + H2O <=> Succinate + NADPH + H+ (R00714, EC 1.2.1.16, 1.2.1.79). Catalysed by succinate-semialdehyde dehydrogenase / glutarate-semialdehyde dehydrogenase: NIES204_22090.
  L-Glutamate <=> Ammonia + 2-Oxoglutarate. L-Glutamate + NAD+ + H2O <=> 2-Oxoglutarate + Ammonia + NADH + H+ (R00243, EC 1.4.1.3). Catalysed by glutamate dehydrogenase (NAD(P)+): gdhA (NIES204_20370).
  L-Glutamate <=> Ammonia + 2-Oxoglutarate. L-Glutamate + NADP+ + H2O <=> 2-Oxoglutarate + Ammonia + NADPH + H+ (R00248, EC 1.4.1.13, 1.4.1.3). Catalysed by glutamate dehydrogenase (NAD(P)+): gdhA; glutamate synthase (NADPH) small chain: NIES204_25210.
  L-Glutamine + 2-Oxoglutarate => L-Glutamate. 2 L-Glutamate + NADP+ <=> L-Glutamine + 2-Oxoglutarate + NADPH + H+ (R00114, EC 1.4.1.13). Catalysed by glutamate synthase (NADPH) small chain: NIES204_25210.
  L-Glutamate => L-Glutamine. ATP + L-Glutamate + Ammonia <=> ADP + Orthophosphate + L-Glutamine (R00253, EC 6.3.1.2). Catalysed by glutamine synthetase: glnA (NIES204_42200).
  L-Glutamine => Ammonia + L-Glutamate. L-Glutamine + H2O <=> L-Glutamate + Ammonia (R00256, EC 3.5.1.2, 6.3.5.5). Catalysed by glutaminase: NIES204_26690; carbamoyl-phosphate synthase large subunit: carB (NIES204_29780); carbamoyl-phosphate synthase small subunit: carA (NIES204_31470); phosphoribosylformylglycinamidine synthase subunit PurQ / glutaminase: purQ (NIES204_13860).
  L-Glutamine => Carbamoyl phosphate. 2 ATP + L-Glutamine + HCO3- + H2O <=> 2 ADP + Orthophosphate + L-Glutamate + Carbamoyl phosphate (R00575, EC 6.3.5.5). Catalysed by carbamoyl-phosphate synthase large subunit: carB; carbamoyl-phosphate synthase small subunit: carA.
  L-Glutamine => D-Glucosamine 6-phosphate. L-Glutamine + D-Fructose 6-phosphate <=> L-Glutamate + D-Glucosamine 6-phosphate (R00768, EC 2.6.1.16). Catalysed by glutamine---fructose-6-phosphate transaminase (isomerizing): glmS (NIES204_05310).
  L-Glutamine => 5-Phosphoribosylamine. 5-Phosphoribosylamine + Diphosphate + L-Glutamate <=> L-Glutamine + 5-Phospho-alpha-D-ribose 1-diphosphate + H2O (R01072, EC 2.4.2.14). Catalysed by amidophosphoribosyltransferase: purF (NIES204_38660).
  (S)-1-Pyrroline-5-carboxylate <=> L-Glutamate. (S)-1-Pyrroline-5-carboxylate + NAD+ + 2 H2O <=> L-Glutamate + NADH + H+ (R00707, EC 1.2.1.88). Catalysed by RHH-type transcriptional regulator, proline utilization regulon repressor / proline dehydrogenase / delta 1-pyrroline-5-carboxylate dehydrogenase: NIES204_26740.
  (S)-1-Pyrroline-5-carboxylate <=> L-Glutamate. (S)-1-Pyrroline-5-carboxylate + NADP+ + 2 H2O <=> L-Glutamate + NADPH + H+ (R00708, EC 1.2.1.88). Catalysed by RHH-type transcriptional regulator, proline utilization regulon repressor / proline dehydrogenase / delta 1-pyrroline-5-carboxylate dehydrogenase: NIES204_26740.
  Pyruvate => L-Alanine. L-Alanine + NAD+ + H2O <=> Pyruvate + Ammonia + NADH + H+ (R00396, EC 1.4.1.1). Catalysed by alanine dehydrogenase: ald (NIES204_00130).
  L-Aspartate <=> Oxaloacetate. L-Aspartate + 2-Oxoglutarate <=> Oxaloacetate + L-Glutamate (R00355, EC 2.6.1.1). Catalysed by aspartate aminotransferase: aspC (NIES204_09410).
  L-Aspartate => Oxaloacetate. L-Aspartate + H2O + Oxygen <=> Oxaloacetate + Ammonia + Hydrogen peroxide (R00357, EC 1.4.3.16). Catalysed by L-aspartate oxidase: NIES204_24000.
  L-Asparagine => L-Aspartate. L-Asparagine + H2O <=> L-Aspartate + Ammonia (R00485, EC 3.5.1.1). Catalysed by L-asparaginase: NIES204_23170; L-asparaginase / beta-aspartyl-peptidase: NIES204_17570.
  L-Aspartate <=> D-Aspartate (R00491, EC 5.1.1.13). Catalysed by aspartate racemase: NIES204_19940.
  L-Aspartate => N6-(1,2-Dicarboxyethyl)-AMP. GTP + IMP + L-Aspartate <=> GDP + Orthophosphate + N6-(1,2-Dicarboxyethyl)-AMP (R01135, EC 6.3.4.4). Catalysed by adenylosuccinate synthase: NIES204_10950.
  N6-(1,2-Dicarboxyethyl)-AMP => Fumarate. N6-(1,2-Dicarboxyethyl)-AMP <=> Fumarate + AMP (R01083, EC 4.3.2.2). Catalysed by adenylosuccinate lyase: purB (NIES204_30830).
  L-Aspartate => N-Carbamoyl-L-aspartate. Carbamoyl phosphate + L-Aspartate <=> Orthophosphate + N-Carbamoyl-L-aspartate (R01397, EC 2.1.3.2). Catalysed by aspartate carbamoyltransferase catalytic subunit: pyrB (NIES204_09580).
  L-Aspartate => N-(L-Arginino)succinate. ATP + L-Citrulline + L-Aspartate <=> AMP + Diphosphate + N-(L-Arginino)succinate (R01954, EC 6.3.4.5). Catalysed by argininosuccinate synthase: argG (NIES204_16300).
  N-(L-Arginino)succinate => Fumarate. N-(L-Arginino)succinate <=> Fumarate + L-Arginine (R01086, EC 4.3.2.1). Catalysed by argininosuccinate lyase: argH (NIES204_11460).

This pathway is Alanine, aspartate and glutamate metabolism - Planktothrix agardhii.
KEGG pathway pagh00250
Class: Metabolism > Amino acid metabolism
